Target: A6HWX1
Organism: Rattus norvegicus (translated from human by orthology)
Identifier: A6HWX1

Regulation collected from pathway and interaction resources:
1. A6HC52 activates (majority of sources) or inhibits A6HWX1 [SPIKE; PMID 12874121, 14695375]
2. Foxp3 regulates transcription of A6HWX1 [HTRIdb; PMID 20554955]